Bacterial secretion system - Nocardia sp. CS682
KEGG pathway noz03070
Organism: Nocardia sp. CS682 (Prokaryotes > Bacteria > Actinomycetota > Nocardia)
Genes are placed on KEGG's reference pathway by orthology. The organism may not use every step.
Class: Environmental Information Processing > Membrane transport

Gram-negative bacteria secrete a wide range of proteins whose functions include biogenesis of organelles, such as pilli and flagella, nutrient acquisition, virulence, and efflux of drugs and other toxins. Six distinct secretion systems have been shown to mediate protein export through the inner and outer membranes of Gram-negative bacteria. These pathways are highly conserved throughout the Gram-negative bacterial species. In Gram-positive bacteria, secreted proteins are commonly translocated across the single membrane by the Sec pathway or the two-arginine (Tat) pathway.

## Genes
* secD (DMB37_07805): protein translocase subunit SecD [K03072]
* DMB37_07800: protein translocase subunit SecF [K03074]
* DMB37_17275: preprotein translocase subunit SecE [K03073]
* DMB37_07035: preprotein translocase subunit SecG [K03075]
* DMB37_07555: preprotein translocase subunit SecY [K03076]
* DMB37_25455: preprotein translocase subunit SecY [K03076]
* yajC (DMB37_07810): preprotein translocase subunit YajC [K03210]
* DMB37_05790: membrane protein insertase YidC [K03217]
* DMB37_21035: membrane protein insertase YidC [K03217]
* DMB37_13670: preprotein translocase subunit SecA [K03070; EC 7.4.2.8]
* DMB37_10210: signal recognition particle-docking protein FtsY [K03110]
* DMB37_10185: signal recognition particle protein [K03106; EC 3.6.5.4]
* DMB37_05640: twin-arginine translocase TatA/TatE family subunit [K03116]
* DMB37_14475: Sec-independent protein translocase TatB [K03117]
* tatC (DMB37_05635): twin-arginine translocase subunit TatC [K03118]
